# Carbohydrate metabolism > nucleotide sugar biosynthesis > UDP-L-arabinose biosynthesis > salvage biosynthesis

Organism: Oryza brachyantha
Source: MapMan bin assignment (PLAZA 5.0)

Carbohydrate metabolism > nucleotide sugar biosynthesis > UDP-L-arabinose biosynthesis > salvage biosynthesis > L-arabinose kinase (2):
- OB02G13020
- OB06G34280

Identifier: 3.13.7.2
Parent bin: Carbohydrate metabolism > nucleotide sugar biosynthesis > UDP-L-arabinose biosynthesis
Child terms with annotated genes: Carbohydrate metabolism > nucleotide sugar biosynthesis > UDP-L-arabinose biosynthesis > salvage biosynthesis > L-arabinose kinase (2)
